Glycolysis in Phallusia mammillata

Class: Carbohydrate degradation. Proteins placed by automatic annotation (unreviewed entries).

Sub-pathway: D-glyceraldehyde 3-phosphate and glycerone phosphate from D-glucose
Step 1 of 4: hexokinase (EC 2.7.1.1); glucokinase (EC 2.7.1.2). Genes: Hk2-002 (A0A6F9DE00)
  D-glucose + ATP = D-glucose 6-phosphate + ADP + H(+) [RHEA:17825]
  a D-hexose + ATP = a D-hexose 6-phosphate + ADP + H(+) [RHEA:22740]
  D-fructose + ATP = D-fructose 6-phosphate + ADP + H(+) [RHEA:16125]
Step 1 of 4: hexokinase (EC 2.7.1.1); glucokinase (EC 2.7.1.2); mannokinase (EC 2.7.1.7). Genes: Hk2-001 (A0A6F9DEH4), Hk1 (A0A6F9DF17)
  D-glucose + ATP = D-glucose 6-phosphate + ADP + H(+) [RHEA:17825]
  a D-hexose + ATP = a D-hexose 6-phosphate + ADP + H(+) [RHEA:22740]
  D-fructose + ATP = D-fructose 6-phosphate + ADP + H(+) [RHEA:16125]
  D-mannose + ATP = D-mannose 6-phosphate + ADP + H(+) [RHEA:11028]
Step 2 of 4: glucose-6-phosphate isomerase (EC 5.3.1.9). Genes: Gpi (A0A6F9DE57)
  alpha-D-glucose 6-phosphate = beta-D-fructose 6-phosphate [RHEA:11816]
Step 3 of 4: 6-phosphofructokinase (EC 2.7.1.11). Genes: Pfkm (A0A6F9DNT4)
  beta-D-fructose 6-phosphate + ATP = beta-D-fructose 1,6-bisphosphate + ADP + H(+) [RHEA:16109]
Step 4 of 4: fructose-bisphosphate aldolase (EC 4.1.2.13). Genes: Aldoc (A0A6F9D5N6)
  beta-D-fructose 1,6-bisphosphate = D-glyceraldehyde 3-phosphate + dihydroxyacetone phosphate [RHEA:14729]

Sub-pathway: D-glyceraldehyde 3-phosphate from glycerone phosphate
Step 1 of 1: triose-phosphate isomerase (EC 5.3.1.1); methylglyoxal synthase (EC 4.2.3.3). Genes: Tpi1 (A0A6F9DVI4)
  D-glyceraldehyde 3-phosphate = dihydroxyacetone phosphate [RHEA:18585]
  dihydroxyacetone phosphate = methylglyoxal + phosphate [RHEA:17937]

Sub-pathway: pyruvate from D-glyceraldehyde 3-phosphate
Step 1 of 5: glyceraldehyde-3-phosphate dehydrogenase (phosphorylating) (EC 1.2.1.12); glyceraldehyde-3-phosphate dehydrogenase (NAD(P)(+)) (phosphorylating) (EC 1.2.1.59). Genes: Gapdhs (A0A6F9DDX9)
  D-glyceraldehyde 3-phosphate + phosphate + NAD(+) = (2R)-3-phospho-glyceroyl phosphate + NADH + H(+) [RHEA:10300]
Step 2 of 5: phosphoglycerate kinase (EC 2.7.2.3). Genes: Pgk1-001 (A0A6F9DNP8)
  (2R)-3-phosphoglycerate + ATP = (2R)-3-phospho-glyceroyl phosphate + ADP [RHEA:14801]
Step 4 of 5: phosphopyruvate hydratase (EC 4.2.1.11). Genes: Eno4 (A0A6F9DCR4)
  (2R)-2-phosphoglycerate = phosphoenolpyruvate + H2O [RHEA:10164]
Step 5 of 5: pyruvate kinase (EC 2.7.1.40). Genes: Pkm (A0A6F9DN83)
  pyruvate + ATP = phosphoenolpyruvate + ADP + H(+) [RHEA:18157]

Not placed at a step:
Other members. Genes: Eno1 (A0A6F9DBF2)
